Carbon fixation in photosynthetic organisms - Falsirhodobacter algicola
KEGG pathway fap00710
Organism: Falsirhodobacter algicola (Prokaryotes > Bacteria > Alphaproteobacteria > Falsirhodobacter)
Derived from the reference map by orthology, which does not show that the pathway is active here.
Only part of this genome's gene assignments is listed here.
Class: Metabolism > Energy metabolism

CAM (Crassulacean acid metabolism), light (module M00169, complete in this genome):
1. (S)-Malate <=> Pyruvate + CO2. (S)-Malate + NADP+ <=> Pyruvate + CO2 + NADPH + H+ (R00216, EC 1.1.1.40). Catalysed by malate dehydrogenase (oxaloacetate-decarboxylating)(NADP+): GR316_10895.
2. Pyruvate => Phosphoenolpyruvate. ATP + Pyruvate + Orthophosphate <=> AMP + Phosphoenolpyruvate + Diphosphate (R00206, EC 2.7.9.1). Catalysed by pyruvate, orthophosphate dikinase: GR316_00585.

Reductive pentose phosphate cycle (Calvin cycle) (module M00165, partly present):
1. CO2 + D-Ribulose 1,5-bisphosphate => 3-Phospho-D-glycerate. Reaction R00024.
2. 3-Phospho-D-glycerate => 3-Phospho-D-glyceroyl phosphate. ATP + 3-Phospho-D-glycerate <=> ADP + 3-Phospho-D-glyceroyl phosphate (R01512, EC 2.7.2.3). Catalysed by phosphoglycerate kinase: pgk (GR316_03145).
3. 3-Phospho-D-glyceroyl phosphate => D-Glyceraldehyde 3-phosphate. D-Glyceraldehyde 3-phosphate + Orthophosphate + NAD+ <=> 3-Phospho-D-glyceroyl phosphate + NADH + H+ (R01061, EC 1.2.1.12). Catalysed by glyceraldehyde 3-phosphate dehydrogenase (phosphorylating): gap (GR316_05335), gap (GR316_05345), GR316_05780.
4. D-Glyceraldehyde 3-phosphate <=> Glycerone phosphate (R01015, EC 5.3.1.1). Catalysed by triosephosphate isomerase (TIM): GR316_00690.
5. D-Glyceraldehyde 3-phosphate + Glycerone phosphate => D-Fructose 1,6-bisphosphate. D-Fructose 1,6-bisphosphate <=> Glycerone phosphate + D-Glyceraldehyde 3-phosphate (R01068, EC 4.1.2.13). Catalysed by fructose-bisphosphate aldolase, class I: GR316_03140.
6. D-Fructose 1,6-bisphosphate => D-Fructose 6-phosphate. D-Fructose 1,6-bisphosphate + H2O <=> D-Fructose 6-phosphate + Orthophosphate (R00762, EC 3.1.3.11). Catalysed by fructose-1,6-bisphosphatase II / sedoheptulose-1,7-bisphosphatase: glpX (GR316_00450).
7. D-Fructose 6-phosphate + D-Glyceraldehyde 3-phosphate <=> D-Erythrose 4-phosphate + D-Xylulose 5-phosphate (R01067, EC 2.2.1.1). Catalysed by transketolase: tkt (GR316_05330).
8. D-Erythrose 4-phosphate + Glycerone phosphate => Sedoheptulose 1,7-bisphosphate. Sedoheptulose 1,7-bisphosphate <=> Glycerone phosphate + D-Erythrose 4-phosphate (R01829, EC 4.1.2.13). Catalysed by fructose-bisphosphate aldolase, class I: GR316_03140.
9. From the product of step 7: D-Erythrose 4-phosphate + D-Fructose 6-phosphate => Sedoheptulose 7-phosphate + D-Glyceraldehyde 3-phosphate. Sedoheptulose 7-phosphate + D-Glyceraldehyde 3-phosphate <=> D-Erythrose 4-phosphate + D-Fructose 6-phosphate (R08575, EC 2.2.1.2). Catalysed by transaldolase: fsa (GR316_11250).
10. From the product of step 8: Sedoheptulose 1,7-bisphosphate => Sedoheptulose 7-phosphate. Sedoheptulose 1,7-bisphosphate + H2O <=> Sedoheptulose 7-phosphate + Orthophosphate (R01845, EC 3.1.3.11, 3.1.3.37). Catalysed by fructose-1,6-bisphosphatase II / sedoheptulose-1,7-bisphosphatase: glpX.
11. Sedoheptulose 7-phosphate + D-Glyceraldehyde 3-phosphate <=> D-Ribose 5-phosphate + D-Xylulose 5-phosphate (R01641, EC 2.2.1.1). Catalysed by transketolase: tkt.
12. D-Ribose 5-phosphate <=> D-Ribulose 5-phosphate (R01056, EC 5.3.1.6). Catalysed by ribose 5-phosphate isomerase A: rpiA (GR316_10820).
13. From the product of step 11: D-Xylulose 5-phosphate => D-Ribulose 5-phosphate. D-Ribulose 5-phosphate <=> D-Xylulose 5-phosphate (R01529, EC 5.1.3.1). Catalysed by ribulose-phosphate 3-epimerase: GR316_03010.
14. D-Ribulose 5-phosphate => D-Ribulose 1,5-bisphosphate. Reaction R01523.

Further reactions:
- Oxaloacetate => (S)-Malate. (S)-Malate + NAD+ <=> Oxaloacetate + NADH + H+ (R00342, EC 1.1.1.37). Catalysed by malate dehydrogenase: mdh (GR316_00370).
- Oxaloacetate => Phosphoenolpyruvate. ATP + Oxaloacetate <=> ADP + Phosphoenolpyruvate + CO2 (R00341, EC 4.1.1.49). Catalysed by phosphoenolpyruvate carboxykinase (ATP): GR316_09805.

Modules complete in this genome:
- CAM (Crassulacean acid metabolism), light (M00169)
